Carbohydrate-active enzymes of one genome, by CAZy family (locus or protein name [GenBank protein]).
Glycoside Hydrolases (GH) in 47 proteins; GlycosylTransferases (GT) in 48 proteins; Polysaccharide Lyases (PL) in 1 proteins; Carbohydrate Esterases (CE) in 2 proteins; Auxiliary Activitys (AA) in 1 proteins; Carbohydrate-Binding Modules (CBM) in 11 proteins

GH1
  ACSJL4_000077 [XYK66411.1]
  ACSJL4_002503 [XYK68642.1]
  ACSJL4_000773 [XYK67049.1]
  ACSJL4_000485 [XYK66777.1]
GH2
  ACSJL4_002002 (EbgA) [XYK68177.1]
  ACSJL4_003220 [XYK64732.1]
GH3
  ACSJL4_001297 (BglX) [XYK67521.1]
  ACSJL4_002312 [XYK68469.1]
  ACSJL4_001888 (NagZ) [XYK68071.1]
GH4
  ACSJL4_002044 [XYK68218.1]
  ACSJL4_004633 [XYK66032.1]
GH13
  ACSJL4_001324 (AmyA) [XYK67546.1]
  ACSJL4_000426 (TreC) [XYK66721.1]
  ACSJL4_000015 [XYK66356.1]
GH18
  ACSJL4_000090 [XYK66421.1]
  ACSJL4_002734 [XYK64278.1]
GH18+CBM12
  ACSJL4_001122 [XYK67365.1]
GH18+CBM5
  ACSJL4_003673 [XYK65142.1]
GH20
  ACSJL4_001131 [XYK67374.1]
  ACSJL4_000430 [XYK66725.1]
GH23
  ACSJL4_000603 (SltY) [XYK68668.1]
  ACSJL4_002173 [XYK68734.1]
  ACSJL4_004243 (MltC) [XYK65669.1]
  ACSJL4_001964 [XYK68139.1]
  ACSJL4_003847 (MltF) [XYK68814.1]
  ACSJL4_004287 [XYK65705.1]
GH23+CBM50+CBM50
  ACSJL4_000821 (MltD) [XYK67084.1]
GH24
  ACSJL4_000800 [XYK67069.1]
  ACSJL4_001942 [XYK68118.1]
  ACSJL4_003004 [XYK64534.1]
  ACSJL4_001626 [XYK67825.1]
GH31
  ACSJL4_003798 [XYK65256.1]
GH32
  ACSJL4_004276 [XYK68836.1]
  ACSJL4_002115 [XYK68287.1]
GH63
  ACSJL4_001999 (YgjK) [XYK68174.1]
GH73
  ACSJL4_002948 (FlgJ) [XYK64483.1]
GH77
  ACSJL4_004675 (MalQ) [XYK66073.1]
GH102
  ACSJL4_004029 (MltA) [XYK65476.1]
GH103
  ACSJL4_002761 [XYK68764.1]
  ACSJL4_003590 (MltB) [XYK65072.1]
GH123
  ACSJL4_002561 [XYK64116.1]
GH186
  ACSJL4_001831 (MdoG) [XYK68017.1]
GHnc
  ACSJL4_005042 [XYK68892.1]
  ACSJL4_003240 [XYK64749.1]
GT1
  ACSJL4_000634 [XYK68670.1]
GT2
  ACSJL4_001832 (MdoH) [XYK68018.1]
  ACSJL4_002821 [XYK68770.1]
  ACSJL4_001550 [XYK67757.1]
  ACSJL4_004870 [XYK66254.1]
  ACSJL4_004862 [XYK66246.1]
  ACSJL4_001549 [XYK67756.1]
  ACSJL4_002196 (ArnC) [XYK68361.1]
  ACSJL4_003363 [XYK64860.1]
  ACSJL4_002797 [XYK68768.1]
GT4
  ACSJL4_001529 [XYK67736.1]
  ACSJL4_001526 [XYK67734.1]
  ACSJL4_001521 [XYK67729.1]
  ACSJL4_004860 [XYK66244.1]
  ACSJL4_001522 [XYK67730.1]
  ACSJL4_004867 [XYK66251.1]
  ACSJL4_001527 [XYK68705.1]
  ACSJL4_004866 [XYK66250.1]
  ACSJL4_001523 [XYK67731.1]
GT5
  ACSJL4_004683 (GlgA) [XYK66081.1]
GT9
  ACSJL4_004865 (RfaQ) [XYK66249.1]
  ACSJL4_004858 (RfaF) [XYK66242.1]
  ACSJL4_004868 [XYK66252.1]
  ACSJL4_004859 (RfaC) [XYK66243.1]
  ACSJL4_004863 [XYK66247.1]
GT19
  ACSJL4_003994 (LpxB) [XYK65442.1]
GT20
  ACSJL4_000493 (fragment) [XYK66785.1]
GT26
  ACSJL4_000115 (WecG) [XYK66443.1]
GT28
  ACSJL4_000685 (MurG) [XYK66965.1]
GT30
  ACSJL4_004869 (WaaA) [XYK66253.1]
GT35
  ACSJL4_004682 (GlgP) [XYK66080.1]
  ACSJL4_004676 (MalP) [XYK66074.1]
GT44
  ACSJL4_002351 (fragment) [XYK68501.1]
GT51
  ACSJL4_004653 (MrcA) [XYK66051.1]
  ACSJL4_004186 (MrcB) [XYK65613.1]
  ACSJL4_004375 (MtgA) [XYK65789.1]
  ACSJL4_004014 (PbpC) [XYK65461.1]
GT56
  ACSJL4_000113 [XYK66441.1]
GT83
  ACSJL4_002199 (ArnT) [XYK68363.1]
GT119
  ACSJL4_001093 (MrdB) [XYK67343.1]
  ACSJL4_000684 (FtsW) [XYK66964.1]
GT120
  ACSJL4_000114 (WzyE) [XYK66442.1]
GT121
  ACSJL4_004437 [XYK65850.1]
  ACSJL4_004861 [XYK66245.1]
GT123
  ACSJL4_001520 [XYK67728.1]
GTnc
  ACSJL4_002040 [XYK68214.1]
  ACSJL4_001530 [XYK67737.1]
  ACSJL4_001531 [XYK67738.1]
PL1
  ACSJL4_004999 [XYK68934.1]
CE9
  ACSJL4_001125 (NagA) [XYK67368.1]
CE11
  ACSJL4_000691 (LpxC) [XYK66971.1]
AA10
  ACSJL4_003675 [XYK65144.1]
CBM34+GH13
  ACSJL4_000936 (MalZ) [XYK67192.1]
CBM48+GH13
  ACSJL4_004686 (GlgB) [XYK66084.1]
  ACSJL4_004685 (GlgX) [XYK66083.1]
CBM50
  ACSJL4_002780 (MepM) [XYK64322.1]
  ACSJL4_002853 (LysM) [XYK64390.1]
  ACSJL4_000748 (NlpD) [XYK67026.1]
  ACSJL4_004085 (ActS) [XYK65526.1]
CBM50+CBM50
  ACSJL4_000317 (AmiB) [XYK66618.1]

The entry described above is Serratia nematodiphila K-M0312.